# DNA replication - Pleurocapsa sp. PCC 7327
KEGG pathway plp03030
Organism: Pleurocapsa sp. PCC 7327 (Prokaryotes > Bacteria > Cyanobacteriota > Pleurocapsa)
The steps and any description are KEGG's general ones. This genome's genes are matched to them by orthology.
Class: Genetic Information Processing > Replication and repair

## Genes
  Ple7327_2277: DNA-directed DNA polymerase III PolC [K02337; EC 2.7.7.7]
  Ple7327_4286: DNA polymerase III, alpha subunit [K02337; EC 2.7.7.7]
  Ple7327_4093: DNA polymerase III, subunit gamma/tau [K02343; EC 2.7.7.7]
  Ple7327_0932: DNA polymerase III, delta'' subunit [K02341; EC 2.7.7.7]
  Ple7327_2161: DNA polymerase III, delta subunit [K02340; EC 2.7.7.7]
  Ple7327_0003: DNA polymerase III, beta subunit [K02338; EC 2.7.7.7]
  Ple7327_0276: replicative DNA helicase [K02314; EC 5.6.2.3]
  Ple7327_3027: DNA primase, catalytic core [K02316; EC 2.7.7.101]
  Ple7327_3315: single stranded DNA-binding protein [K03111]
  Ple7327_2092: single-stranded DNA-binding protein [K03111]
  Ple7327_1036: ribonuclease HI [K03469; EC 3.1.26.4]
  Ple7327_4596: ribonuclease HII [K03470; EC 3.1.26.4]
  Ple7327_3341: DNA ligase, NAD-dependent [K01972; EC 6.5.1.2]
